MapMan bin: Protein translocation > nucleus > nucleocytoplasmic transport > nuclear transport receptor activities > transport karyopherin (XPO5)
Species: Lotus japonicus
Database: MapMan bin assignment (MapMan store resource 543)
Identifier: 23.5.2.1.11
Parent bin: Protein translocation > nucleus > nucleocytoplasmic transport > nuclear transport receptor activities

Genes assigned to this bin (1):
- lotjagi1g1v0777300
